Protein modification > phosphorylation > protein tyrosine phosphatase (PTP) superfamily > classical PTP phosphatase
Capsicum annuum, MapMan bin assignment (PLAZA 5.0)

Identifier: 18.4.24.1
Parent bin: Protein modification > phosphorylation > protein tyrosine phosphatase (PTP) superfamily

Genes assigned to this bin (2):
- CAN.G199.25
- CAN.G61.12
